Pyridoxal 5'-phosphate salvage in Paracoccus jeotgali

Class: Cofactor metabolism. Proteins placed by automatic annotation (unreviewed entries).

Sub-pathway: pyridoxal 5'-phosphate from pyridoxine 5'-phosphate
Step 1 of 1: pyridoxal 5'-phosphate synthase (EC 1.4.3.5). Genes: pdxH (CYR75_07090, A0A2K9MEI8)
  pyridoxine 5'-phosphate + O2 = pyridoxal 5'-phosphate + H2O2 [RHEA:15149]
  pyridoxamine 5'-phosphate + O2 + H2O = pyridoxal 5'-phosphate + H2O2 + NH4(+) [RHEA:15817]
